Betaine biosynthesis via choline pathway in Rhizoctonia solani AG-1 IA

Class: Amine and polyamine biosynthesis. Proteins placed by automatic annotation (unreviewed entries).

Sub-pathway: betaine aldehyde from choline (monooxygenase route)
Step 1 of 1: choline monooxygenase (EC 1.14.15.7). Genes: AG1IA_08914 (L8WL23)
  choline + 2 reduced [2Fe-2S]-[ferredoxin] + O2 + 2 H(+) = betaine aldehyde hydrate + 2 oxidized [2Fe-2S]-[ferredoxin] + H2O [RHEA:17769]
